AGORA2 Enterococcus phoeniculicola ATCC BAA 412: Pyruvate metabolism
Organism: Enterococcus phoeniculicola ATCC BAA 412
19 reactions and 37 genes.

1. acetate kinase, EC 2.7.2.1
   Acetate + ATP <=> Acetyl phosphate + ADP  (cytosol)
   Genes: g.30366.CDS.682
   MetaNetX MNXR390

2. phosphotransacetylase, EC 2.3.1.8
   Acetyl-CoA + phosphate <=> Acetyl phosphate + CoA  (cytosol)
   Genes: g.30366.CDS.828
   MetaNetX MNXR4502

3. alcohol dehydrogenase (glycerol), EC 1.1.1.1
   D-Glyceraldehyde + H+ + NADH <=> Glycerol + NAD+  (cytosol)
   Genes: g.30366.CDS.277 or g.30366.CDS.2774 or g.30366.CDS.3341 or g.30366.CDS.235 or g.30366.CDS.927
   MetaNetX MNXR68334

4. alcohol dehydrogenase (butanol), EC 1.1.1.-
   butanol + NAD+ <=> Butanal + H+ + NADH  (cytosol)
   Genes: g.30366.CDS.2430 and unknown gene
   MetaNetX MNXR15352

5. Dihydroxyacetone phosphotransferase, EC 2.7.1.121
   glycerone + Phosphoenolpyruvate => Dihydroxyacetone phosphate + Pyruvate  (cytosol)
   Genes: (g.30366.CDS.1500 or g.30366.CDS.618) or (g.30366.CDS.618 or g.30366.CDS.1500) or (g.30366.CDS.1133 or g.30366.CDS.719) or (g.30366.CDS.160 or g.30366.CDS.1379)
   MetaNetX MNXR1539

6. Methylglyoxal Synthase, EC 4.2.3.3
   Dihydroxyacetone phosphate => methylglyoxal + phosphate  (cytosol)
   Genes: g.30366.CDS.2903
   Rhea 17940; KEGG R01016; MetaNetX MNXR101551

7. Lactoylglutathione Lyase, EC 4.4.1.5
   Reduced glutathione + methylglyoxal => (R)-S-lactoylglutathionate(1-)  (cytosol)
   Genes: g.30366.CDS.1676
   Rhea 19072; KEGG R02530; MetaNetX MNXR100355

8. Hydroxyacylglutathione Hydrolase, EC 3.1.2.6
   H2O + (R)-S-lactoylglutathionate(1-) => Reduced glutathione + H+ + D-lactate  (cytosol)
   Genes: g.30366.CDS.1694
   Rhea 25248; KEGG R01736; MetaNetX MNXR100353

9. pyruvate formate lyase, EC 2.3.1.54
   CoA + Pyruvate => Acetyl-CoA + Formate  (cytosol)
   Genes: (g.30366.CDS.540 or g.30366.CDS.1095) or (g.30366.CDS.864 or g.30366.CDS.1259)
   MetaNetX MNXR4175

10. acetaldehyde dehydrogenase (acetylating), EC 1.2.1.10
   Acetaldehyde + CoA + NAD+ <=> Acetyl-CoA + H+ + NADH  (cytosol)
   Genes: g.30366.CDS.2774 or g.30366.CDS.277
   MetaNetX MNXR353

11. Acetyl-CoA:carbon-dioxide ligase (ADP-forming), EC 6.4.1.2
   Acetyl-CoA + Carboxybiotin-carboxyl-carrier protein => Holocarboxylase (biotin covalent bound to Lys residue of apoC) + Malonyl-CoA  (cytosol)
   Genes: g.30366.CDS.3454 and g.30366.CDS.3211
   MetaNetX MNXR48676

12. Pyruvate-flavodoxin oxidoreductase (EC 1.2.7.-), EC 1.2.7.1
   Acetyl-CoA + CO2 + Reduced ferredoxin <=> CoA + Oxidized ferredoxin + H+ + Pyruvate  (cytosol)
   Genes: g.30366.CDS.2377
   MetaNetX MNXR84837

13. pyruvate oxidase, EC 1.2.3.3
   H+ + O2 + phosphate + Pyruvate => Acetyl phosphate + CO2 + Hydrogen peroxide  (cytosol)
   Genes: g.30366.CDS.3423
   MetaNetX MNXR4372

14. S lactate acetaldehyde lyase formate forming
   L-lactate => Acetaldehyde + Formate  (cytosol)
   Genes: g.30366.CDS.3453 or g.30366.CDS.2926 or g.30366.CDS.194

15. Lactaldehyde reductase (glycolaldehyde)
   glycolaldehyde + H+ + NADH <=> 1,2-Ethanediol + NAD+  (cytosol)
   Genes: g.30366.CDS.1740 or g.30366.CDS.1346
   MetaNetX MNXR14888

16. L-Lactate dehydrogenase, irreversible
   2 Ferricytochrome c + L-lactate => 2 Ferrocytochrome C + 2 H+ + Pyruvate  (cytosol)
   Genes: g.30366.CDS.3522

17. L-Lactate dehydrogenase (ubiquinone), EC 1.1.2.3
   L-lactate + Ubiquinone-8 => Pyruvate + Ubiquinol-8  (cytosol)
   Genes: g.30366.CDS.3522
   MetaNetX MNXR55668

18. L-Lactate dehydrogenase (menaquinone), EC 1.1.2.3
   L-lactate + Menaquinone 8 => Menaquinol 8 + Pyruvate  (cytosol)
   Genes: g.30366.CDS.3522
   MetaNetX MNXR69304

19. Pyrophosphate:acetate phosphotransferase
   Acetate + Diphosphate => Acetyl phosphate + phosphate  (cytosol)
   Genes: g.30366.CDS.922 or g.30366.CDS.3111 or g.30366.CDS.586 or g.30366.CDS.2503 or g.30366.CDS.3340 or g.30366.CDS.581
   MetaNetX MNXR8294